Lipoate biosynthesis in Candidatus Dadabacteria bacterium

Genome GCA_014075295.1 (Other_Bacteria); 2 of 3 orthologous groups present.

- LipA, Lipoate synthase (COG0320; EC 2.8.1.8): GKS04_01285 (QMU55824.1, 322 aa)
  [[Fe-S] cluster scaffold protein carrying a second [4Fe-4S](2+) cluster] + N(6)-octanoyl-L-lysyl-[protein] + 2 oxidized [2Fe-2S]-[ferredoxin] + 2 S-adenosyl-L-methionine + 4 H(+) = [[Fe-S] cluster scaffold protein] + N(6)-[(R)-dihydrolipoyl]-L-lysyl-[protein] + 4 Fe(3+) + 2 hydrogen sulfide + 2 5'-deoxyadenosine + 2 L-methionine + 2 reduced [2Fe-2S]-[ferredoxin]
- LipB, Lipoate-protein ligase B (COG0321; EC 2.3.1.181): GKS04_03420 (QMU56214.1, 217 aa)
  octanoyl-[ACP] + L-lysyl-[protein] = N(6)-octanoyl-L-lysyl-[protein] + holo-[ACP] + H(+)
Not found in this genome: LplA (COG0095)
